Transport, extracellular in Niabella soli DSM 19437 JS13 8 DSM 19437
Subsystem of EMBL GEMs Niabella soli DSM 19437 JS13 8 DSM 19437, a genome-scale metabolic model of Niabella soli DSM 19437 JS13 8 DSM 19437. It holds 47 reactions and 25 genes.
The model file names no subsystems; reactions are grouped by the subsystem or pathway that their identifiers have in BiGG, VMH, KEGG or MetaCyc, so a group may be only a fragment of its pathway.

reaction | equation | compartment | EC | gene rule | PMID
ACALDt: Acetaldehyde reversible transport | Acetaldehyde [extracellular space] <=> Acetaldehyde [cytosol] | several | - | none (spontaneous) | -
ACNAMt2: N-acetylneuraminate proton symport | N-Acetylneuraminate [extracellular space] + H+ [extracellular space] => N-Acetylneuraminate [cytosol] + H+ [cytosol] | several | - | WP_008583848.1 | -
AKGt2r: 2 oxoglutarate reversible transport via symport | 2-Oxoglutarate [extracellular space] + H+ [extracellular space] <=> 2-Oxoglutarate [cytosol] + H+ [cytosol] | several | - | WP_008584065.1 or WP_008584117.1 | -
ARAB_Dt: D arabinose reversible transport | D Arabinose [extracellular space] <=> D Arabinose [cytosol] | several | - | - | -
ARGt2r: L arganine reversible transport via proton symport | L-Arginine [extracellular space] + H+ [extracellular space] => L-Arginine [cytosol] + H+ [cytosol] | several | - | WP_008583306.1 | -
ARGt5r: ARGtiDF | L-Arginine [extracellular space] <=> L-Arginine [cytosol] | several | - | WP_008583306.1 | -
ASPt2_2: Aspartate transport via proton symport (2 H) | L-Aspartate [extracellular space] + 2 H+ [extracellular space] => L-Aspartate [cytosol] + 2 H+ [cytosol] | several | - | WP_008584458.1 | -
BUTt2r: Butyrate transport via proton symport, reversible | Butyrate (n-C4:0) [extracellular space] + H+ [extracellular space] <=> Butyrate (n-C4:0) [cytosol] + H+ [cytosol] | several | - | - | -
BZt: Benzoate transport (diffusion) | Benzoate [extracellular space] <=> Benzoate [cytosol] | several | - | none (spontaneous) | -
CHLt2: Choline transport via proton symport | Choline [extracellular space] + H+ [extracellular space] <=> Choline [cytosol] + H+ [cytosol] | several | - | - | -
CO2t: CO2 transporter via diffusion | CO2 [extracellular space] <=> CO2 [cytosol] | several | - | none (spontaneous) | -
DADNt2: Deoxyadenosine transport in via proton symport | Deoxyadenosine [extracellular space] + H+ [extracellular space] => Deoxyadenosine [cytosol] + H+ [cytosol] | several | - | WP_025298565.1 | -
DCYTt2: Deoxycytidine transport in via proton symport | Deoxycytidine [extracellular space] + H+ [extracellular space] => Deoxycytidine [cytosol] + H+ [cytosol] | several | - | WP_025298565.1 | -
DGSNt2: Deoxyguanosine transport in via proton symport | Deoxyguanosine [extracellular space] + H+ [extracellular space] => Deoxyguanosine [cytosol] + H+ [cytosol] | several | - | WP_025298565.1 | -
DINSt2: Deoxyinosine transport in via proton symport | Deoxyinosine [extracellular space] + H+ [extracellular space] => Deoxyinosine [cytosol] + H+ [cytosol] | several | - | WP_025298565.1 | -
DURIt2: Deoxyuridine transport in via proton symport | Deoxyuridine [extracellular space] + H+ [extracellular space] => Deoxyuridine [cytosol] + H+ [cytosol] | several | - | WP_025298565.1 | -
FUCt: L-fucose transport via proton symport | L-Fucose [extracellular space] + H+ [extracellular space] <=> L-Fucose [cytosol] + H+ [cytosol] | several | - | WP_008588207.1 | -
FUMt2_2: Fumarate transport via proton symport (2 H) | Fumarate [extracellular space] + 2 H+ [extracellular space] => Fumarate [cytosol] + 2 H+ [cytosol] | several | - | WP_008584458.1 | -
GLCt2: D-glucose transport in via proton symport | D-Glucose [extracellular space] + H+ [extracellular space] => D-Glucose [cytosol] + H+ [cytosol] | several | - | WP_008583357.1 or WP_008588207.1 | -
GLYALDt: Glyceraldehyde facilitated diffusion | D-Glyceraldehyde [extracellular space] <=> D-Glyceraldehyde [cytosol] | several | - | WP_008586890.1 | -
GLYCt: Glycerol transport via channel | Glycerol [cytosol] <=> Glycerol [extracellular space] | several | - | WP_008586890.1 | -
GSNt2: Guanosine transport in via proton symport | Guanosine [extracellular space] + H+ [extracellular space] => Guanosine [cytosol] + H+ [cytosol] | several | - | WP_025298565.1 | -
GTHRDt2: Glutathione transport | Reduced glutathione [extracellular space] => Reduced glutathione [cytosol] | several | - | - | -
H2Ot: H2O transport via diffusion | H2O [extracellular space] <=> H2O [cytosol] | several | - | WP_008584973.1 (can also be spontaneous) | -
H2St | Hydrogen sulfide [extracellular space] <=> Hydrogen sulfide [cytosol] | several | - | none (spontaneous) | -
IDONt2r: L-idonate transport via proton symport, reversible | H+ [extracellular space] + L-Idonate [extracellular space] <=> H+ [cytosol] + L-Idonate [cytosol] | several | 3.6.3 | WP_008587269.1 | -
Kt2r: Potassium reversible transport  via proton symport | H+ [extracellular space] + Potassium [extracellular space] => H+ [cytosol] + Potassium [cytosol] | several | - | WP_008583244.1 or WP_008583856.1 or WP_008585620.1 | -
LCTSt: Lactose transport via proton symport | H+ [extracellular space] + Lactose [extracellular space] <=> H+ [cytosol] + Lactose [cytosol] | several | - | - | -
LYSt5r: LYStiDF | L-Lysine [extracellular space] <=> L-Lysine [cytosol] | several | - | WP_008583306.1 | -
MALt2_2: Malate transport via proton symport (2 H) | 2 H+ [extracellular space] + L-Malate [extracellular space] => 2 H+ [cytosol] + L-Malate [cytosol] | several | - | WP_008584458.1 | -
NAt3_1: Sodium proton antiporter  HNA is 11 | Sodium [cytosol] + H+ [extracellular space] => H+ [cytosol] + Sodium [extracellular space] | several | - | WP_008581931.1 or WP_008587389.1 or WP_044046425.1 | -
NH4t: Ammonia reversible transport | Ammonium [extracellular space] <=> Ammonium [cytosol] | several | - | WP_025298827.1 (can also be spontaneous) | -
NMNP: NMN permease | NMN [extracellular space] => NMN [cytosol] | several | - | WP_008587857.1 | -
NOt: NO transport (diffusion) | Nitric oxide [extracellular space] <=> Nitric oxide [cytosol] | several | - | - | -
O2t: O2 transport  diffusion | O2 [extracellular space] <=> O2 [cytosol] | several | - | none (spontaneous) | -
PIt2r: Phosphate reversible transport via symport | H+ [extracellular space] + Phosphate [extracellular space] <=> H+ [cytosol] + Phosphate [cytosol] | several | - | WP_008586842.1 | -
PNTOt2: Pantothenate reversible transport via proton symport | H+ [extracellular space] + (R)-Pantothenate [extracellular space] <=> H+ [cytosol] + (R)-Pantothenate [cytosol] | several | - | WP_008588598.1 | -
PROt2r: L proline reversible transport via proton symport | H+ [extracellular space] + L-Proline [extracellular space] <=> H+ [cytosol] + L-Proline [cytosol] | several | - | WP_008584117.1 or WP_008584157.1 or WP_008586628.1 or WP_008588598.1 | -
PROt4: Na+/Proline-L symporter | Sodium [extracellular space] + L-Proline [extracellular space] => Sodium [cytosol] + L-Proline [cytosol] | several | - | WP_008586628.1 | -
PYDXNtr: Pyridoxine transport via diffusion | Pyridoxine [extracellular space] <=> Pyridoxine [cytosol] | several | - | - | -
SPMDt3: Spermidine transport out via proton antiport | Spermidine [cytosol] + H+ [extracellular space] => H+ [cytosol] + Spermidine [extracellular space] | several | - | WP_008587376.1 | -
SUCCt2_2: Succinate transport via proton symport (2 H) | 2 H+ [extracellular space] + Succinate [extracellular space] => 2 H+ [cytosol] + Succinate [cytosol] | several | - | WP_008584458.1 | -
UREAt: Urea transport via facilitate diffusion | Urea [extracellular space] <=> Urea [cytosol] | several | - | WP_008586890.1 | -
URIt2: Uridine transport in via proton symport | H+ [extracellular space] + Uridine [extracellular space] => H+ [cytosol] + Uridine [cytosol] | several | - | WP_025298565.1 | -
XTSNt2: Xanthosine transport in via proton symport | H+ [extracellular space] + Xanthosine [extracellular space] <=> H+ [cytosol] + Xanthosine [cytosol] | several | - | WP_025298565.1 | -
ORNt: Ornithine transport via diffusion | Ornithine [extracellular space] <=> Ornithine [cytosol] | several | - | WP_008583306.1 | -
PTRCORNt7: Putrescine/ornithine antiporter | Ornithine [cytosol] + Putrescine [extracellular space] <=> Putrescine [cytosol] + Ornithine [extracellular space] | several | - | WP_008585566.1 | -

Genes: WP_008583848.1, WP_008584065.1, WP_008584117.1, WP_008583306.1, WP_008584458.1, WP_025298565.1, WP_008588207.1, WP_008583357.1, WP_008586890.1, WP_008584973.1, WP_008587269.1, WP_008583244.1, WP_008583856.1, WP_008585620.1, WP_008581931.1, WP_008587389.1, WP_044046425.1, WP_025298827.1, WP_008587857.1, WP_008586842.1, WP_008588598.1, WP_008584157.1, WP_008586628.1, WP_008585566.1, WP_008587376.1